# Protein modification > phosphorylation > TKL protein kinase superfamily > RLCK-IX receptor-like protein kinase families

Organism: Acer truncatum
Source: MapMan bin assignment (PLAZA 5.0)

Protein modification > phosphorylation > TKL protein kinase superfamily > RLCK-IX receptor-like protein kinase families > receptor-like protein kinase (RLCK-IXa) (1):
Atru.chr6.2710

Protein modification > phosphorylation > TKL protein kinase superfamily > RLCK-IX receptor-like protein kinase families > receptor-like protein kinase (RLCK-IXb) (9):
- Atru.chr1.3806
- Atru.chr1.421
- Atru.chr1.864
- Atru.chr3.1235
- Atru.chr3.3894
- Atru.chr7.1930
- Atru.chr7.2699
- Atru.chr7.959
- Atru.chr7.961

Identifier: 18.4.1.39
Parent bin: Protein modification > phosphorylation > TKL protein kinase superfamily
Child terms with annotated genes: Protein modification > phosphorylation > TKL protein kinase superfamily > RLCK-IX receptor-like protein kinase families > receptor-like protein kinase (RLCK-IXa) (1); Protein modification > phosphorylation > TKL protein kinase superfamily > RLCK-IX receptor-like protein kinase families > receptor-like protein kinase (RLCK-IXb) (9)
